Organism: Homo sapiens
Evidence: text mining, prediction, high-throughput screens or automatic expansion of pathway diagrams; not curated as such by hand

Text-mined or predicted regulation:
- Transcription factors without a cited paper, each regulates transcription of [this gene product]: CEBPA [HOCOMOCO, JASPAR, PAZAR, DoRothEA confidence C]; CTCF, E2F4, EGR1, ETS1, FOXP1, PRDM14, RUNX1 [PAZAR, DoRothEA confidence D]; MAF, MYNN [ReMap, DoRothEA confidence D]; TFAP2C [HOCOMOCO, PAZAR, DoRothEA confidence C]

Target: NBEAL2
Identifier: Q6ZNJ1
Protein name: Neurobeachin-like protein 2